Organism: Dianthus caryophyllus
Source: CarnationCyc enzyme list, placed on PMN pathways by enzyme name (computationally predicted pathway/genome database)

Reaction steps:
1. chorismate + L-glutamine => H+ + anthranilate + L-glutamate + pyruvate (EC 4.1.3.27)
   enzyme: anthranilate synthase, encoded by DCA18342, DCA37879, DCA37880, DCA20656, DCA10985, DCA5766, DCA47862, DCA47865, DCA48350
2. anthranilate + 5-phospho-α-D-ribose 1-diphosphate => N-(5-phosphoribosyl)-anthranilate + diphosphate (EC 2.4.2.18)
   enzyme: anthranilate phosphoribosyl transferase, encoded by DCA50377, DCA40904
3. N-(5-phosphoribosyl)-anthranilate => 1-(2-carboxyphenylamino)-1-deoxy-D-ribulose 5-phosphate (EC 5.3.1.24)
   enzyme: phosphoribosylanthranilate isomerase, encoded by DCA57091
4. H+ + 1-(2-carboxyphenylamino)-1-deoxy-D-ribulose 5-phosphate => (1S,2R)-1-C-(indol-3-yl)glycerol 3-phosphate + CO2 + H2O (EC 4.1.1.48)
   enzyme: indole-3-glycerol phosphate synthase, encoded by DCA41648, DCA41649, DCA14663
5. (1S,2R)-1-C-(indol-3-yl)glycerol 3-phosphate => indole + D-glyceraldehyde 3-phosphate (EC 4.1.2.8)
   enzyme: indoleglycerol phosphate aldolase, encoded by DCA26178, DCA36438, DCA20926, DCA8763, DCA21993, DCA23040, DCA16806
6. L-serine + indole => L-tryptophan + H2O (EC 4.2.1.122)
   enzyme: tryptophan synthase, encoded by DCA26178, DCA36438, DCA20926, DCA8763, DCA21993, DCA23040, DCA16806

Genes (22): DCA18342, DCA37879, DCA37880, DCA20656, DCA10985, DCA5766, DCA47862, DCA47865, DCA48350, DCA50377, DCA40904, DCA57091, DCA41648, DCA41649, DCA14663, DCA26178, DCA36438, DCA20926, DCA8763, DCA21993, DCA23040, DCA16806

This is the pathway L-tryptophan biosynthesis

Identifier: TRPSYN-PWY
Pathway class: L-tryptophan Biosynthesis
Linked pathways: L-serine -> L-serine biosynthesis I; L-glutamine -> L-glutamine biosynthesis I; 5-phospho-α-D-ribose 1-diphosphate -> PRPP biosynthesis
Evidence in the reference record: experimental

Summary (from the reference record of this pathway):
Tryptophan is an essential amino acid. It is synthesized by plants and microbes. The tryptophan biosynthesis pathway in plants is essentially the same as it occurs in microbes[PMID 7640526]. The primary role of the pathway in microbes is to supply tryptophan for protein biosynthesis. In contrast, plants also use the pathway to provide precursors for the synthesis of plant hormone auxin and plant secondary metabolites including glucosinolates and alkaloids. Like its counterpart in microbes, the plant enzyme, anthranilate synthase, catalyzing the first step of the pathway is feed-back regulated by the end product tryptophan[PMID 7972519]. Interestingly, naturally occurring feedback-insensitive anthranilate synthase has been reported in a few plants[PMID 9625706, 16989878]. Expression of the Arabidopsis anthranilate synthase genes is induced by wounding and pathogen infection[PMID 8400875]. The pathway occurs in the chloroplast[PMID 7890741].
